Organism: Pseudolabrys taiwanensis. Proteins placed by automatic annotation (unreviewed entries).

Member: molybdopterin synthase (EC 2.8.1.12). Genes: DW352_23675 (A0A346A258)
  2 [molybdopterin-synthase sulfur-carrier protein]-C-terminal-Gly-aminoethanethioate + cyclic pyranopterin phosphate + H2O = molybdopterin + 2 [molybdopterin-synthase sulfur-carrier protein]-C-terminal Gly-Gly + 2 H(+) [RHEA:26333]
Member: molybdopterin molybdotransferase (EC 2.10.1.1). Genes: DW352_04580 (A0A345ZSF8), DW352_21505 (A0A346A125), DW352_21510 (A0A346A126), DW352_21520 (A0A346A128)
  adenylyl-molybdopterin + molybdate = Mo-molybdopterin + AMP + H(+) [RHEA:35047]
Member: GTP 3',8-cyclase (EC 4.1.99.22). Genes: moaA (DW352_08975, A0A345ZUN4)
  GTP + AH2 + S-adenosyl-L-methionine = (8S)-3',8-cyclo-7,8-dihydroguanosine 5'-triphosphate + 5'-deoxyadenosine + L-methionine + A + H(+) [RHEA:49576]
Member: cyclic pyranopterin monophosphate synthase (EC 4.6.1.17). Genes: moaC (DW352_04585, A0A345ZSF9)
  (8S)-3',8-cyclo-7,8-dihydroguanosine 5'-triphosphate = cyclic pyranopterin phosphate + diphosphate [RHEA:49580]
Other members. Genes: moaB (DW352_24345, A0A346A2H9)

Pathway: molybdopterin biosynthesis (cofactor biosynthesis) in Pseudolabrys taiwanensis.
